Organism: Daucus carota
Source: MapMan bin assignment (PLAZA 5.0)

Genes assigned to this bin (8):
DCAR_006050, DCAR_006052, DCAR_015308, DCAR_015309, DCAR_015310, DCAR_015560, DCAR_019132, DCAR_019133

MapMan bin: Protein biosynthesis > translation elongation > eEF1 aminoacyl-tRNA binding factor activity > aminoacyl-tRNA binding factor (eEF1A)
Identifier: 17.5.1.1
Parent bin: Protein biosynthesis > translation elongation > eEF1 aminoacyl-tRNA binding factor activity
